IFNL3
Organism: Pan troglodytes

Receptors in cell-cell communication lists:
- IFNLR1: listed by ConnectomeDB2025; inferred from the human pair; PMID 12469119, 28329704
- IL10RB: listed by ConnectomeDB2025; inferred from the human pair; PMID 12469119, 28329704